Organism: Clostridium thermosuccinogenes. Proteins placed by automatic annotation (unreviewed entries).

Sub-pathway: acetyl-CoA from myo-inositol
Step 2 of 7: myo-inosose-2 dehydratase (EC 4.2.1.44). Genes: iolE (CDQ84_02865, A0A2K2FKT8)
  scyllo-inosose = 3D-3,5/4-trihydroxycyclohexane-1,2-dione + H2O [RHEA:14065]
Step 3 of 7: 3D-(3,5/4)-trihydroxycyclohexane-1,2-dione acylhydrolase (decyclizing) (EC 3.7.1.22). Genes: iolD (CDQ84_02860, A0A2K2FKT2)
  3D-3,5/4-trihydroxycyclohexane-1,2-dione + H2O = 5-deoxy-D-glucuronate + H(+) [RHEA:25836]

Pathway: myo-inositol degradation into acetyl-CoA (polyol metabolism) in Clostridium thermosuccinogenes.
